S-adenosyl-L-methionine biosynthesis in Pterocles gutturalis

Class: Amino-acid biosynthesis. Proteins placed by automatic annotation (unreviewed entries).

Sub-pathway: S-adenosyl-L-methionine from L-methionine
Step 1 of 1: methionine adenosyltransferase (EC 2.5.1.6). Genes: N339_07728 (A0A093CSH0), N339_03748 (A0A093DVL6)
  L-methionine + ATP + H2O = S-adenosyl-L-methionine + phosphate + diphosphate [RHEA:21080]
